3-deoxy-D-manno-octulosonate biosynthesis in Pollutimonas nitritireducens

Class: Carbohydrate biosynthesis. Proteins placed by automatic annotation (unreviewed entries).

Sub-pathway: 3-deoxy-D-manno-octulosonate from D-ribulose 5-phosphate
Step 2 of 3: 3-deoxy-8-phosphooctulonate synthase (EC 2.5.1.55). Genes: kdsA (CR155_01050, A0A2N4UKX6)
  D-arabinose 5-phosphate + phosphoenolpyruvate + H2O = 3-deoxy-alpha-D-manno-2-octulosonate-8-phosphate + phosphate [RHEA:14053]
